One subsystem of Path2Models BMID000000140893, a genome-scale metabolic model of Plasmodium chabaudi chabaudi: 14 reactions and 16 genes.
The model assigns no subsystems; reactions are grouped by the KEGG pathway of their KEGG reaction, so a group may be only a fragment of its pathway. Arrows are two-way because the pipeline did not curate directions.

reaction | equation | compartment | EC | gene rule | PMID
D-fructose-1,6-bisphosphate D-glyceraldehyde-3-phosphate-lyase (glycerone-phosphate-forming) | D-fructofuranose 1,6-bisphosphate(4-) ⇌ D-glyceraldehyde 3-phosphate + glycerone phosphate | intracellular | 4.1.2.13 | PC001392_02_0 | -
2-Phospho-D-glycerate 2,3-phosphomutase | 3-phospho-D-glycerate ⇌ 2-phospho-D-glycerate | intracellular | 5.4.2.1, 5.4.2.4 | PC001130_02_0 | -
2-phospho-D-glycerate hydro-lyase (phosphoenolpyruvate-forming) | H2O + phosphoenolpyruvate ⇌ 2-phospho-D-glycerate | intracellular | 4.2.1.11 | PC000044_01_0 | -
ATP:D-fructose-6-phosphate 1-phosphotransferase | H(+) + D-fructofuranose 1,6-bisphosphate(4-) + ADP ⇌ ATP + beta-D-fructofuranose 6-phosphate(2-) | intracellular | 2.7.1.11 | PC000906_02_0 | -
D-Fructose-1,6-bisphosphate 1-phosphohydrolase | H2O + D-fructofuranose 1,6-bisphosphate(4-) ⇌ beta-D-fructofuranose 6-phosphate(2-) + phosphate | intracellular | 3.1.3.11 | PC000906_02_0 | -
Acetate:CoA ligase (AMP-forming) | diphosphate(3-) + AMP + acetyl-CoA(4-) ⇌ CoA + acetate + ATP | intracellular | 6.2.1.1 | PC000791_00_0 | -
phosphate:oxaloacetate carboxy-lyase (adding phosphate;phosphoenolpyruvate-forming) | H(+) + oxaloacetate + phosphate ⇌ CO(2) + H2O + phosphoenolpyruvate | intracellular | 4.1.1.31 | PC000344_02_0 or PC001162_02_0 | -
pyruvate:ferredoxin 2-oxidoreductase (CoA-acetylating) | H(+) + CO(2) + reduced ferredoxin + acetyl-CoA(4-) ⇌ CoA + oxidized ferredoxin + pyruvate | intracellular | 1.2.7.-, 1.2.7.1 | PC000068_01_0 or PC000512_00_0 or PC000593_01_0 | -
ATP:pyruvate,water phosphotransferase | H2O + pyruvate + ATP ⇌ 2 H(+) + AMP + phosphoenolpyruvate + phosphate | intracellular | 2.7.9.2 | PC000332_00_0 or PC000611_02_0 | -
methanol:NAD+ oxidoreductase | H(+) + NADH(2-) + formaldehyde ⇌ methanol + NAD(+) | intracellular | 1.1.1.244 | PC000545_03_0 | -
Methanol:oxygen oxidereductase | hydrogen peroxide + formaldehyde ⇌ methanol + dioxygen | intracellular | 1.1.3.13 | PC000545_03_0 | -
methanol:ferricytochrome-c oxidoreductase | 2 H(+) + 2 ferrocytochrome c + formaldehyde ⇌ methanol + 2 ferricytochrome c | intracellular | 1.1.2.7 | PC000545_03_0 | -
5,10-Methylenetetrahydrofolate:glycine hydroxymethyltransferase | (6R)-5,10-methylenetetrahydrofolate + H2O + glycine ⇌ L-serine + (6S)-5,6,7,8-tetrahydrofolate | intracellular | 2.1.2.1 | PC000026_01_0 or PC000321_00_0 or PC000453_00_0 | -
L-Serine:glyoxylate aminotransferase | L-serine + glyoxylate ⇌ glycine + 3-hydroxypyruvate | intracellular | 2.6.1.45 | PC000026_01_0 | -

Subsystem: Methane metabolism